Pathway: Carbon fixation pathways in prokaryotes - Frateuria soli
KEGG pathway fsg00720
Organism: Frateuria soli (Prokaryotes > Bacteria > other Gammaproteobacteria > Frateuria)
Genes are placed on KEGG's reference pathway by orthology. The organism may not use every step.
Class: Metabolism > Energy metabolism

## Reductive citrate cycle (Arnon-Buchanan cycle) (module M00173, partly present)
(1) Acetyl-CoA => Pyruvate. Reaction R01196 or R10866. No gene is listed for this step.
(2) Pyruvate => Phosphoenolpyruvate. ATP + Pyruvate + H2O <=> AMP + Phosphoenolpyruvate + Orthophosphate (R00199, EC 2.7.9.2). Catalysed by pyruvate, water dikinase: ppsA (LQ771_08045).
(3) Phosphoenolpyruvate => Oxaloacetate. Orthophosphate + Oxaloacetate <=> H2O + Phosphoenolpyruvate + CO2 (R00345, EC 4.1.1.31). Catalysed by phosphoenolpyruvate carboxylase: LQ771_01420.
(4) Oxaloacetate => (S)-Malate. (S)-Malate + NAD+ <=> Oxaloacetate + NADH + H+ (R00342, EC 1.1.1.37). Catalysed by malate dehydrogenase: LQ771_09510.
(5) (S)-Malate <=> Fumarate. (S)-Malate <=> Fumarate + H2O (R01082, EC 4.2.1.2). Catalysed by fumarate hydratase, class I: LQ771_02310; fumarate hydratase, class II: LQ771_08485.
(6) Fumarate <=> Succinate. Quinone + Succinate <=> Hydroquinone + Fumarate (R02164, EC 1.3.5.1). Catalysed by succinate dehydrogenase flavoprotein subunit: sdhA (LQ771_05910); succinate dehydrogenase iron-sulfur subunit: LQ771_05915; succinate dehydrogenase cytochrome b subunit: sdhC (LQ771_05900); succinate dehydrogenase membrane anchor subunit: sdhD (LQ771_05905).
(7) Succinate => Succinyl-CoA. ATP + Succinate + CoA <=> ADP + Orthophosphate + Succinyl-CoA (R00405, EC 6.2.1.5). Catalysed by succinyl-CoA synthetase alpha subunit: sucD (LQ771_11750); succinyl-CoA synthetase beta subunit: sucC (LQ771_11755).
(8) Succinyl-CoA => 2-Oxoglutarate. Reaction R01197. No gene is listed for this step.
(9) 2-Oxoglutarate => Isocitrate. Isocitrate + NADP+ <=> 2-Oxoglutarate + CO2 + NADPH + H+ (R00267, EC 1.1.1.42). Catalysed by isocitrate dehydrogenase: LQ771_13985.
(10) Isocitrate => cis-Aconitate. Isocitrate <=> cis-Aconitate + H2O (R01900, EC 4.2.1.3). Catalysed by aconitate hydratase A / 2-methylisocitrate dehydratase: acnA (LQ771_05535).
(11) cis-Aconitate => Citrate. Citrate <=> cis-Aconitate + H2O (R01325, EC 4.2.1.3). Catalysed by aconitate hydratase A / 2-methylisocitrate dehydratase: acnA.
(12) Citrate => (3S)-Citryl-CoA. Reaction R01322. No gene is listed for this step.
(13) (3S)-Citryl-CoA => Oxaloacetate + Acetyl-CoA. Reaction R00354. No gene is listed for this step.

## Further reactions
* Acetyl-CoA => Malonyl-CoA. ATP + Acetyl-CoA + HCO3- <=> ADP + Orthophosphate + Malonyl-CoA (R00742, EC 6.4.1.2). Catalysed by acetyl-CoA carboxylase, biotin carboxylase subunit: accC (LQ771_13225); acetyl-CoA carboxylase carboxyl transferase subunit alpha: LQ771_11460; acetyl-CoA carboxylase carboxyl transferase subunit beta: accD (LQ771_05320); acetyl-CoA carboxylase biotin carboxyl carrier protein: accB (LQ771_13215).
* Acetoacetyl-CoA => Acetyl-CoA. 2 Acetyl-CoA <=> CoA + Acetoacetyl-CoA (R00238, EC 2.3.1.9). Catalysed by acetyl-CoA C-acetyltransferase: LQ771_10485, LQ771_14695.
* 10-Formyltetrahydrofolate => 5,10-Methenyltetrahydrofolate. 5,10-Methenyltetrahydrofolate + H2O <=> 10-Formyltetrahydrofolate + H+ (R01655, EC 3.5.4.9). Catalysed by methylenetetrahydrofolate dehydrogenase (NADP+) / methenyltetrahydrofolate cyclohydrolase: folD (LQ771_07380).
* 5,10-Methenyltetrahydrofolate => 5,10-Methylenetetrahydrofolate. 5,10-Methylenetetrahydrofolate + NADP+ <=> 5,10-Methenyltetrahydrofolate + NADPH (R01220, EC 1.5.1.5). Catalysed by methylenetetrahydrofolate dehydrogenase (NADP+) / methenyltetrahydrofolate cyclohydrolase: folD.
* 5,10-Methylenetetrahydrofolate => 5-Methyltetrahydrofolate. 5-Methyltetrahydrofolate + NAD+ <=> 5,10-Methylenetetrahydrofolate + NADH + H+ (R07168, EC 1.5.1.54). Catalysed by methylenetetrahydrofolate reductase (NADH): metF (LQ771_01395).
* Acetyl phosphate <=> Acetate. ATP + Acetate <=> ADP + Acetyl phosphate (R00315, EC 2.7.2.1). Catalysed by acetate kinase: LQ771_07270.
* Acetate => Acetyl-CoA. ATP + Acetate + CoA <=> AMP + Diphosphate + Acetyl-CoA (R00235, EC 6.2.1.1). Catalysed by acetyl-CoA synthetase: acs (LQ771_14930).
